# Hippo signaling pathway - multiple species - Ctenopharyngodon idella (grass carp)
KEGG pathway cide04392
Organism: Ctenopharyngodon idella (grass carp) (Eukaryotes > Animals > Fishes > Cypriniformes)
The steps and any description are KEGG's general ones. This genome's genes are matched to them by orthology.
Class: Environmental Information Processing > Signal transduction

Interactions and regulation (reference wiring, genes placed by orthology)
- Key: -> activation, -| inhibition, => induced expression, =| repressed expression, --- binding, -+- dissociation, ..> indirect effect, -/- lost interaction, ... state change.
- dchs1a/dchs2/127520785 [DCHS1_2] -> the complex of wwc1 + nf2b/nf2a + frmd6/127523532 [FRMD1]/zgc:172136 (indirect effect)
- rassf1 -> stk3
- stk3 -> lats1/lats2 (phosphorylation)
- lats1/lats2 -| yap1/wwtr1 (phosphorylation)
- rassf6 -| stk3
- 127494195 [FAT4] -> the complex of wwc1 + nf2b/nf2a + frmd6/127523532 [FRMD1]/zgc:172136 (indirect effect)
- csnk1e -> the complex of wwc1 + nf2b/nf2a + frmd6/127523532 [FRMD1]/zgc:172136 (indirect effect)
- wwc1 -> the complex of sav1 + stk3 (indirect effect)
- rassf4a -| stk3
- lats1/lats2 -| yap1 (phosphorylation)
- limd1a -| sav1; lats1/lats2
- yap1/wwtr1 --- tead3a group (tead3a, tead1a, tead3b, tead1b, 127507583 [TEAD])
- dchs1a/dchs2/127520785 [DCHS1_2] -> the complex of wwc1 + nf2b/nf2a (indirect effect)
- 127494195 [FAT4] -> the complex of wwc1 + nf2b/nf2a (indirect effect)
- csnk1e -> the complex of wwc1 + nf2b/nf2a (indirect effect)
- wwc1 -> the complex of sav1 + stk3 (indirect effect)
- yap1 --- tead3a group
- lats1/lats2 -| yap1
- pak1 -> tead3a group (indirect effect)

Genes
- pak1 (127499914): serine/threonine-protein kinase PAK 1 isoform X1 [K04409; EC 2.7.11.1]
- stk3 (127501360): serine/threonine-protein kinase 3 [K04412]
- lats1 (127502273): serine/threonine-protein kinase LATS1 isoform X1 [K08791; EC 2.7.11.1]
- lats2 (127518646): serine/threonine-protein kinase LATS2 [K08791; EC 2.7.11.1]
- csnk1e (127524028): casein kinase I [K08960; EC 2.7.11.1]
- tead3a (127505280): transcriptional enhancer factor TEF-5 isoform X1 [K09448]
- tead1a (127507338): transcriptional enhancer factor TEF-1a [K09448]
- 127507583: transcriptional enhancer factor TEF-3-like isoform X1 [K09448]
- tead3b (127514504): TEA domain family member 3 b isoform X1 [K09448]
- tead1b (127515626): transcriptional enhancer factor TEF-1 isoform X1 [K09448]
- rassf1 (127520371): Ras association domain-containing protein 1 [K09850]
- rassf4a (127525231): ras association domain-containing protein 4a isoform X1 [K09851]
- rassf6 (127521505): Ras association domain-containing protein 6 [K09854]
- dchs1a (127495784): protocadherin-16 [K16507]
- dchs2 (127515747): protocadherin-23 isoform X1 [K16507]
- 127520785: protocadherin-16-like [K16507]
- 127494195: protocadherin Fat 4 [K16669]
- limd1a (127497218): LIM domain-containing protein 1 [K16682]
- nf2b (127503529): NF2, moesin-ezrin-radixin like (MERLIN) tumor suppressor b [K16684]
- nf2a (127512778): NF2, moesin-ezrin-radixin like (MERLIN) tumor suppressor a isoform X1 [K16684]
- wwc1 (127503893): protein KIBRA [K16685]
- sav1 (127525064): scaffold protein salvador [K16686]
- yap1 (127499468): transcriptional coactivator YAP1 [K16687]
- wwtr1 (127520579): WW domain-containing transcription regulator protein 1 [K16820]
- 127523532: FERM domain-containing protein 1 [K16821]
- zgc:172136 (127524589): FERM domain-containing protein 1 [K16821]
- frmd6 (127525594): FERM domain-containing protein 6 [K16822]
